Purine nucleoside salvage in Pseudomonas abyssi

Class: Purine metabolism. Proteins placed by automatic annotation (unreviewed entries).

Member: S-methyl-5'-thioinosine phosphorylase (EC 2.4.2.44). Genes: mtnP (CNQ84_09500, A0A2A3MHL0), ASB58_04770 (A0A395R986)
  S-methyl-5'-thioinosine + phosphate = 5-(methylsulfanyl)-alpha-D-ribose 1-phosphate + hypoxanthine [RHEA:30643]
